Organism: Embleya scabrispora. Proteins placed by automatic annotation (unreviewed entries).

Other members. Genes: B4N89_05810 (A0A1T3NV54)

Pathway: phytoene biosynthesis (carotenoid biosynthesis) in Embleya scabrispora.
